S-adenosyl-L-methionine biosynthesis in Labilithrix luteola

Class: Amino-acid biosynthesis. Proteins placed by automatic annotation (unreviewed entries).

Sub-pathway: S-adenosyl-L-methionine from L-methionine
Step 1 of 1: methionine adenosyltransferase (EC 2.5.1.6). Genes: metK (AKJ09_06131, A0A0K1Q157)
  L-methionine + ATP + H2O = S-adenosyl-L-methionine + phosphate + diphosphate [RHEA:21080]
